Organism: Vaccinium macrocarpon
Source: MapMan bin assignment (PLAZA 5.0)

Genes assigned to this bin (1):
- vmacro05799

MapMan bin: Lipid metabolism > lipid degradation > fatty acid degradation > alpha-oxidation > alpha dioxygenase
Identifier: 5.7.3.4.1
Parent bin: Lipid metabolism > lipid degradation > fatty acid degradation > alpha-oxidation
